Organism: Brumicola nitratireducens FR1064. Proteins placed by automatic annotation (unreviewed entries).

Sub-pathway: 2-amino-4-hydroxy-6-hydroxymethyl-7,8-dihydropteridine diphosphate from 7,8-dihydroneopterin triphosphate
Step 3 of 4: dihydroneopterin aldolase (EC 4.1.2.25). Genes: folB (GNIT_2819, G4QMG4)
  7,8-dihydroneopterin = 6-hydroxymethyl-7,8-dihydropterin + glycolaldehyde [RHEA:10540]

Sub-pathway: 7,8-dihydrofolate from 2-amino-4-hydroxy-6-hydroxymethyl-7,8-dihydropteridine diphosphate and 4-aminobenzoate
Step 1 of 2: dihydropteroate synthase (EC 2.5.1.15). Genes: folP (GNIT_2070, G4QGZ0)
  (7,8-dihydropterin-6-yl)methyl diphosphate + 4-aminobenzoate = 7,8-dihydropteroate + diphosphate [RHEA:19949]
Step 2 of 2: tetrahydrofolate synthase (EC 6.3.2.17); dihydrofolate synthase (EC 6.3.2.12). Genes: folC (GNIT_1445, G4QL93)
  (6S)-5,6,7,8-tetrahydrofolyl-(gamma-L-Glu)(n) + L-glutamate + ATP = (6S)-5,6,7,8-tetrahydrofolyl-(gamma-L-Glu)(n+1) + ADP + phosphate + H(+) [RHEA:10580]
  7,8-dihydropteroate + L-glutamate + ATP = 7,8-dihydrofolate + ADP + phosphate + H(+) [RHEA:23584]
  (6R)-5,10-methylenetetrahydrofolyl-(gamma-L-Glu)(n) + L-glutamate + ATP = (6R)-5,10-methylenetetrahydrofolyl-(gamma-L-Glu)(n+1) + ADP + phosphate + H(+) [RHEA:51912]
  10-formyltetrahydrofolyl-(gamma-L-Glu)(n) + L-glutamate + ATP = 10-formyltetrahydrofolyl-(gamma-L-Glu)(n+1) + ADP + phosphate + H(+) [RHEA:51904]

Sub-pathway: 5,6,7,8-tetrahydrofolate from 7,8-dihydrofolate
Step 1 of 1: dihydrofolate reductase (EC 1.5.1.3). Genes: folA (GNIT_2924, G4QMT8)
  (6S)-5,6,7,8-tetrahydrofolate + NADP(+) = 7,8-dihydrofolate + NADPH + H(+) [RHEA:15009]

Not placed at a step:
Other members. Genes: folK (GNIT_0520, G4QJL4), folK (GNIT_2818, G4QMG3)

Pathway: tetrahydrofolate biosynthesis (cofactor biosynthesis) in Brumicola nitratireducens FR1064.
